S-adenosylmethioninamine biosynthesis in Actinokineospora spheciospongiae

Class: Amine and polyamine biosynthesis. Proteins placed by automatic annotation (unreviewed entries).

Sub-pathway: S-adenosylmethioninamine from S-adenosyl-L-methionine
Step 1 of 1: adenosylmethionine decarboxylase (EC 4.1.1.50). Genes: speH (UO65_5786, W7IQT7)
  S-adenosyl-L-methionine + H(+) = S-adenosyl 3-(methylsulfanyl)propylamine + CO2 [RHEA:15981]
